# Histidine metabolism - Pseudoxanthomonas suwonensis 11-1
KEGG pathway psu00340
Organism: Pseudoxanthomonas suwonensis 11-1 (Prokaryotes > Bacteria > other Gammaproteobacteria > Pseudoxanthomonas)
The steps and any description are KEGG's general ones. This genome's genes are matched to them by orthology.
Class: Metabolism > Amino acid metabolism

[Histidine biosynthesis, PRPP => histidine (module M00026, complete in this genome)]
1) 5-Phospho-alpha-D-ribose 1-diphosphate <=> 1-(5-Phospho-D-ribosyl)-ATP. 1-(5-Phospho-D-ribosyl)-ATP + Diphosphate <=> ATP + 5-Phospho-alpha-D-ribose 1-diphosphate (R01071, EC 2.4.2.17). Catalysed by ATP phosphoribosyltransferase: Psesu_1820.
2) 1-(5-Phospho-D-ribosyl)-ATP => Phosphoribosyl-AMP. 1-(5-Phospho-D-ribosyl)-ATP + H2O <=> Phosphoribosyl-AMP + Diphosphate (R04035, EC 3.6.1.31). Catalysed by phosphoribosyl-AMP cyclohydrolase / phosphoribosyl-ATP pyrophosphohydrolase: Psesu_1813.
3) Phosphoribosyl-AMP => 5-(5-Phospho-D-ribosylaminoformimino)-1-(5-phosphoribosyl)-imidazole-4-carboxamide. Phosphoribosyl-AMP + H2O <=> 5-(5-Phospho-D-ribosylaminoformimino)-1-(5-phosphoribosyl)-imidazole-4-carboxamide (R04037, EC 3.5.4.19). Catalysed by phosphoribosyl-AMP cyclohydrolase / phosphoribosyl-ATP pyrophosphohydrolase: Psesu_1813.
4) 5-(5-Phospho-D-ribosylaminoformimino)-1-(5-phosphoribosyl)-imidazole-4-carboxamide <=> N-(5'-Phospho-D-1'-ribulosylformimino)-5-amino-1-(5''-phospho-D-ribosyl)-4-imidazolecarboxamide (R04640, EC 5.3.1.16). Catalysed by phosphoribosylformimino-5-aminoimidazole carboxamide ribotide isomerase: Psesu_1815.
5) N-(5'-Phospho-D-1'-ribulosylformimino)-5-amino-1-(5''-phospho-D-ribosyl)-4-imidazolecarboxamide => D-erythro-1-(Imidazol-4-yl)glycerol 3-phosphate. N-(5'-Phospho-D-1'-ribulosylformimino)-5-amino-1-(5''-phospho-D-ribosyl)-4-imidazolecarboxamide + L-Glutamine <=> D-erythro-1-(Imidazol-4-yl)glycerol 3-phosphate + 1-(5'-Phosphoribosyl)-5-amino-4-imidazolecarboxamide + L-Glutamate (R04558, EC 4.3.2.10). Catalysed by imidazole glycerol-phosphate synthase subunit HisF: Psesu_1814; imidazole glycerol-phosphate synthase subunit HisH: Psesu_1816.
6) D-erythro-1-(Imidazol-4-yl)glycerol 3-phosphate => 3-(Imidazol-4-yl)-2-oxopropyl phosphate. D-erythro-1-(Imidazol-4-yl)glycerol 3-phosphate <=> 3-(Imidazol-4-yl)-2-oxopropyl phosphate + H2O (R03457, EC 4.2.1.19). Catalysed by imidazoleglycerol-phosphate dehydratase / histidinol-phosphatase: Psesu_1817.
7) 3-(Imidazol-4-yl)-2-oxopropyl phosphate <=> L-Histidinol phosphate. L-Histidinol phosphate + 2-Oxoglutarate <=> 3-(Imidazol-4-yl)-2-oxopropyl phosphate + L-Glutamate (R03243, EC 2.6.1.9). Catalysed by histidinol-phosphate aminotransferase: Psesu_1735, Psesu_1818.
8) L-Histidinol phosphate => L-Histidinol. L-Histidinol phosphate + H2O <=> L-Histidinol + Orthophosphate (R03013, EC 3.1.3.15). Catalysed by imidazoleglycerol-phosphate dehydratase / histidinol-phosphatase: Psesu_1817.
9) L-Histidinol => L-Histidinal. L-Histidinol + NAD+ <=> L-Histidinal + NADH + H+ (R03012, EC 1.1.1.23). Catalysed by histidinol dehydrogenase: Psesu_1819.
10) L-Histidinal => L-Histidine. L-Histidinal + H2O + NAD+ <=> L-Histidine + NADH + H+ (R01163, EC 1.1.1.23). Catalysed by histidinol dehydrogenase: Psesu_1819.

[Histidine degradation, histidine => N-formiminoglutamate => glutamate (module M00045, complete in this genome)]
1) L-Histidine => Urocanate. L-Histidine <=> Urocanate + Ammonia (R01168, EC 4.3.1.3). Catalysed by histidine ammonia-lyase: Psesu_1822.
2) Urocanate => 4-Imidazolone-5-propanoate. 4-Imidazolone-5-propanoate <=> Urocanate + H2O (R02914, EC 4.2.1.49). Catalysed by urocanate hydratase: Psesu_1929.
3) 4-Imidazolone-5-propanoate => N-Formimino-L-glutamate. 4-Imidazolone-5-propanoate + H2O <=> N-Formimino-L-glutamate (R02288, EC 3.5.2.7). Catalysed by imidazolonepropionase: Psesu_2247.
4) N-Formimino-L-glutamate => N-Formyl-L-glutamate. N-Formimino-L-glutamate + H2O <=> N-Formyl-L-glutamate + Ammonia (R02286, EC 3.5.3.13). Catalysed by formimidoylglutamate deiminase: Psesu_2246.
5) N-Formyl-L-glutamate => L-Glutamate. N-Formyl-L-glutamate + H2O <=> Formate + L-Glutamate (R00525, EC 3.5.1.68). Catalysed by N-formylglutamate deformylase: Psesu_2209.

[Further reactions]
* L-Glutamate + L-Cysteine => gamma-L-Glutamyl-L-cysteine. ATP + L-Glutamate + L-Cysteine <=> ADP + Orthophosphate + gamma-L-Glutamyl-L-cysteine (R00894, EC 6.3.2.2). Catalysed by glutamate---cysteine ligase: Psesu_2751.
* L-Histidine => Hercynine. L-Histidine + 3 S-Adenosyl-L-methionine + H+ <=> Hercynine + 3 S-Adenosyl-L-homocysteine (R01169, EC 2.1.1.44). Catalysed by L-histidine Nalpha-methyltransferase: Psesu_3024.

[Modules complete in this genome]
* Histidine biosynthesis, PRPP => histidine (M00026)
* Histidine degradation, histidine => N-formiminoglutamate => glutamate (M00045)
